Organism: Leeuwenhoekiella nanhaiensis. Proteins placed by automatic annotation (unreviewed entries).

Other members. Genes: glgB (CJ305_12955, A0A2G1VPP6)

Pathway: glycogen biosynthesis (glycan biosynthesis) in Leeuwenhoekiella nanhaiensis.
